Pathway: Carbapenem biosynthesis - Bacillus sonorensis
KEGG pathway bson00332
Organism: Bacillus sonorensis (Prokaryotes > Bacteria > Bacilli > Bacillus)
The steps and any description are KEGG's general ones. This genome's genes are matched to them by orthology.
Class: Metabolism > Biosynthesis of other secondary metabolites

Reactions
  L-Glutamate => L-Glutamyl 5-phosphate. ATP + L-Glutamate <=> ADP + L-Glutamyl 5-phosphate (R00239, EC 2.7.2.11). Catalysed by glutamate 5-kinase: proB (S101395_02488), S101395_03443.
  L-Glutamyl 5-phosphate => L-Glutamate 5-semialdehyde. L-Glutamate 5-semialdehyde + Orthophosphate + NADP+ <=> L-Glutamyl 5-phosphate + NADPH + H+ (R03313, EC 1.2.1.41). Catalysed by glutamate-5-semialdehyde dehydrogenase: proA (S101395_02489), S101395_03442.
